# RNA biosynthesis > transcriptional regulation > GRF-GIF transcription factor complex > component GRF

Organism: Musa acuminata
Source: MapMan bin assignment (PLAZA 5.0)

Genes assigned to this bin (20):
Ma05_g22580, Ma07_g28610, Ma08_g04830, Ma01_g18580, Ma02_g06600, Ma11_g19960, Ma03_g16030, Ma10_g07490, Ma01_g20750, Ma06_g03010, Ma01_g15340, Ma03_g13640, Ma08_g07510, Ma07_g02290, Ma03_g23910, Ma08_g11800, Ma06_g26200, Ma08_g31100, Ma08_g27250, Ma04_g38790

Identifier: 15.5.50.1
Parent bin: RNA biosynthesis > transcriptional regulation > GRF-GIF transcription factor complex
